# Protein biosynthesis > organellar translation machinery > mitochondrial ribosome biogenesis > large ribosomal subunit proteome > component *(mL103)

Organism: Solanum tuberosum
Source: MapMan bin assignment (Mercator4 v7, UniTato)

Genes assigned to this bin (2):
- Soltu.DM.02G006710
- Soltu.DM.02G025410

Identifier: 17.6.1.2.39
Parent bin: Protein biosynthesis > organellar translation machinery > mitochondrial ribosome biogenesis > large ribosomal subunit proteome
